One subsystem of EMBL GEMs Prevotella paludivivens DSM 17968 JCM 13650, a genome-scale metabolic model of Prevotella paludivivens DSM 17968 JCM 13650: 10 reactions and 10 genes.
The model file names no subsystems; reactions are grouped by the subsystem or pathway that their identifiers have in BiGG, VMH, KEGG or MetaCyc, so a group may be only a fragment of its pathway.

1. Aspartate kinase, EC 2.7.2.4
   L-Aspartate + ATP <=> 4-Phospho-L-aspartate + ADP  (cytosol)
   Genes: WP_018463556.1 or WP_018464777.1

2. Aspartate-semialdehyde dehydrogenase, EC 1.2.1.11
   L-Aspartate 4-semialdehyde + NADP+ + Phosphate <=> 4-Phospho-L-aspartate + H+ + NADPH  (cytosol)
   Genes: WP_018464878.1

3. L-allo-threonine dehydrogenase, EC 1.1.1.381
   L-Allo-threonine + NADP+ <=> L-2-Amino-3-oxobutanoate + H+ + NADPH  (cytosol)
   Genes: WP_018462463.1

4. Diaminopimelate epimerase, EC 5.1.1.7
   LL-2,6-Diaminoheptanedioate <=> Meso-2,6-Diaminoheptanedioate  (cytosol)
   Genes: WP_018464404.1

5. Diaminopimelate decarboxylase, EC 4.1.1.20
   Meso-2,6-Diaminoheptanedioate + H+ => CO2 + L-Lysine  (cytosol)
   Genes: WP_025883583.1

6. Homoserine dehydrogenase (NADPH), EC 1.1.1.3
   L-Homoserine + NADP+ <=> L-Aspartate 4-semialdehyde + H+ + NADPH  (cytosol)
   Genes: WP_018463556.1

7. Dihydrodipicolinate synthase
   L-Aspartate 4-semialdehyde + Pyruvate => 2,3-Dihydrodipicolinate + H+ + 2 H2O  (cytosol)
   Genes: WP_018464762.1

8. Homoserine kinase, EC 2.7.1.39
   ATP + L-Homoserine => ADP + H+ + O-Phospho-L-homoserine  (cytosol)

9. Threonine synthase, EC 4.2.3.1
   H2O + O-Phospho-L-homoserine => Phosphate + L-Threonine  (cytosol)
   Genes: WP_018463558.1

10. Succinyldiaminopimelate transaminase, EC 2.6.1.17
   2-Oxoglutarate + N-Succinyl-LL-2,6-diaminoheptanedioate <=> L-Glutamate + N-Succinyl-2-L-amino-6-oxoheptanedioate  (cytosol)
   Genes: WP_018463368.1 or WP_018464337.1

Genes: WP_018464878.1, WP_018463556.1, WP_018464777.1, WP_018462463.1, WP_025883583.1, WP_018464404.1, WP_018464762.1, WP_018463368.1, WP_018464337.1, WP_018463558.1

Subsystem: Threonine and Lysine Metabolism